3-methylthiopropanoate biosynthesis

Organism: Dioscorea rotundata
Source: DrotundataCyc enzyme list, placed on PMN pathways by enzyme name (computationally predicted pathway/genome database)

Identifier: PWY-5389
Synonyms: methylthiopropionate biosynthesis
Pathway class: Sulfur-Containing Secondary Compound Biosynthesis
Evidence in the reference record: computational

Summary (from the reference record of this pathway):
General Background 3-Methylthiopropionate is produced by several routes: (i) catabolism of methionine [PMID 479166], (ii) demethylation of dimethylsulfoniopropionate in bacteria [PMID 8899985] or (iii) a shunt route of the methylthiopropionate biosynthesis. In the latter route, represented here, 1,2-dihydroxy-3-keto-5-methylthiopentene is oxidized to formate and 3-methylthioproprionate. The purpose of this shunt route, also known as the off-pathway reaction of methionine salvage, is yet unknown; it has been postulated that it might provide a mechanism for regulating methionine levels in vivo [PMID 11371200]. This Pathway in Plants: In plants, the production of 3-methylthiopropionate remains uncertain. Indeed, this compound is cytotoxic to plant cells and has been reported in leaves of cassava infected by Xanthomonas campestris as a blight-inducing toxin. and is produced by phytopathogens and by soil-organisms for which it is described as an antimicrobial substance that also affects the growth of plant seedlings [PMID 12715879]. Key Notes on the plant Enzymes: The enzyme responsible for the formation of 3-S-methylmercaptopropionate is acireductone dioxygenase. This enzyme has been found in a number of species and has been shown to be involved in the catalysis of two reactions: the Fe2+-dependent conversion of 1,2-dihydroxy-5-(methylthio)pent-1-en-3-one into 2-oxo-4-methylthiobutanoate (EC 1.13.11.53) and the Ni2+-dependent conversion of the same substrate into 3-S-methylmercaptopropionate (EC 1.13.11.54) [PMID 16989860]. This enzyme has been characterized for Klebsiella pneumoniae (see acireductone dioxygenase [Ni(II)-requiring]) and in rice. The latter was shown to catalyze mostly the Fe2+-acireductone dioxygenase step. Indeed, this enzyme appears to have a preference for Fe2+ rather than Ni2+ suggesting it might be involved mostly in the methionine salvage I (bacteria and plants) rather than the shunt pathway producing the cytotoxic compound 3-S-methylthiopropionate [PMID 16297065].

Reaction steps:
1. 1,2-dihydroxy-5-(methylsulfanyl)pent-1-en-3-one + dioxygen => H+ + 3-(methylsulfanyl)propanoate + formate + carbon monoxide (EC 1.13.11.53; R146-RXN)
   enzyme: 1,2-dihydroxy-5-(methylthio)pent-1-en-3-one:oxygen oxidoreductase (formate- and CO-forming), encoded by DRNTG_22314

Genes (1): DRNTG_22314
